MapMan bin: Protein homeostasis > proteolysis > threonine-type peptidase activities
Species: Magnolia biondii
Database: MapMan bin assignment (PLAZA 5.0)
Identifier: 19.4.4
Parent bin: Protein homeostasis > proteolysis
Child terms with annotated genes: Protein homeostasis > proteolysis > threonine-type peptidase activities > T3-class gamma-glutamyl transpeptidase (GGT) (1)

Protein homeostasis > proteolysis > threonine-type peptidase activities > T3-class gamma-glutamyl transpeptidase (GGT) (1):
MBI05_g36576_MAGBIO
